One subsystem of AGORA2 Fusobacterium nucleatum subsp animalis 11 3 2, a genome-scale metabolic model of Fusobacterium nucleatum subsp animalis 11 3 2, version 2.01: 12 reactions and 8 genes.

1. S-Adenosyl-L-methionine:zymosterol C-methyltransferase
   S-Adenosyl-L-methionine + zymosterol <=> S-Adenosyl-L-homocysteine + Fecosterol + H+  (cytosol)
   Genes: WP_008693962.1 or WP_008694441.1 or HMPREF0401_RS03820

2. S-Adenosyl-L-methionine: Cycloartenol Methyltransferase
   S-Adenosyl-L-methionine + Cycloartenol <=> 24-Methylenecycloartanol + S-Adenosyl-L-homocysteine + H+  (cytosol)
   Genes: HMPREF0401_RS03820 or WP_008693962.1 or WP_008694441.1

3. S-adenosyl-L-methionine:16-methoxy-2,3-dihydro-3-hydroxytabersonine N-methyltransferase
   16-Methoxy-2,3-dihydro-3-hydroxytabersonine + S-Adenosyl-L-methionine <=> S-Adenosyl-L-homocysteine + Deacetoxyvindoline + H+  (cytosol)
   Genes: WP_008691740.1 or HMPREF0401_RS11040

4. hydroxycinnamoyl-CoA:anthocyanidin 3,5-diglucoside 5-O-glucoside-6-O-hydroxycinnamoyltransferase
   Caffeoyl-CoA + Pelargonidin 3,5-di-beta-D-glucoside <=> CoA + H+ + Pelargonidin 3-glucoside 5-caffeoylglucoside  (cytosol)
   Genes: HMPREF0401_RS05515

5. hydroxycinnamoyl-CoA:anthocyanidin 3,5-diglucoside 5-O-glucoside-6-O-hydroxycinnamoyltransferase
   Caffeoyl-CoA + Delphinidin 3,5-diglucoside <=> CoA + Delphinidin 3-glucoside 5-caffoyl-glucoside + H+  (cytosol)
   Genes: HMPREF0401_RS05515

6. hydroxycinnamoyl-CoA:anthocyanidin 3,5-diglucoside 5-O-glucoside-6-O-hydroxycinnamoyltransferase
   4-coumaroyl-CoA(4-) + Pelargonidin 3,5-di-beta-D-glucoside <=> Pelargonidin 3-O-beta-D-glucoside 5-O-(6-coumaroyl-beta-D-glucoside) + CoA  (cytosol)
   Genes: HMPREF0401_RS05515

7. hydroxycinnamoyl-CoA:anthocyanidin 3,5-diglucoside 5-O-glucoside-6-O-hydroxycinnamoyltransferase
   4-coumaroyl-CoA(4-) + Delphinidin 3,5-diglucoside <=> Delphinidin 3-O-beta-D-glucoside 5-O-(6-coumaroyl-beta-D-glucoside) + CoA  (cytosol)
   Genes: HMPREF0401_RS05515

8. hydroxycinnamoyl-CoA:anthocyanidin 3,5-diglucoside 5-O-glucoside-6-O-hydroxycinnamoyltransferase
   Caffeoyl-CoA + Cyanin <=> Cyanidin 3-glucoside 5-caffeoylglucoside + CoA + H+  (cytosol)
   Genes: HMPREF0401_RS05515

9. hydroxycinnamoyl-CoA:anthocyanidin 3,5-diglucoside 5-O-glucoside-6-O-hydroxycinnamoyltransferase
   4-coumaroyl-CoA(4-) + Cyanin <=> Cyanidin 3-O-beta-D-glucoside 5-O-(6-coumaroyl-beta-D-glucoside) + CoA  (cytosol)
   Genes: HMPREF0401_RS05515

10. UDPglucose:gibberellin 2-O-beta-D-glucosyltransferase
   Gibberellin 3 + UDPglucose <=> Gibberellin 2-O-beta-D-glucoside + H+ + UDP  (cytosol)
   Genes: WP_032840058.1

11. violaxanthin-neoxanthin isomerase (epoxide-opening)
   Violaxanthin <=> Neoxanthin  (cytosol)
   Genes: HMPREF0401_RS08700

12. violaxanthin-neoxanthin isomerase (epoxide-opening)
   9-cis-Neoxanthin <=> 9-cis-Violaxanthin  (cytosol)
   Genes: HMPREF0401_RS08700

Genes: WP_008693962.1, WP_008694441.1, HMPREF0401_RS03820, HMPREF0401_RS05515, WP_008691740.1, HMPREF0401_RS11040, WP_032840058.1, HMPREF0401_RS08700

Subsystem: Flavonoid, isoflavonoid, and polyphenol metabolism